Organism: Thalassospira lohafexi. Proteins placed by automatic annotation (unreviewed entries).

Sub-pathway: 3,4-dihydroxybenzoate from 3-dehydroquinate
Step 2 of 2: 3-dehydroshikimate dehydratase (EC 4.2.1.118). Genes: COO92_07250 (A0A2N3L711)
  3-dehydroshikimate = 3,4-dihydroxybenzoate + H2O [RHEA:24848]

Pathway: 3,4-dihydroxybenzoate biosynthesis (aromatic compound metabolism) in Thalassospira lohafexi.
